Pathway: Glycolysis / Gluconeogenesis - Aerococcus urinaehominis
KEGG pathway auh00010
Organism: Aerococcus urinaehominis (Prokaryotes > Bacteria > Bacilli > Aerococcus)
Genes are placed on KEGG's reference pathway by orthology. The organism may not use every step.
Class: Metabolism > Carbohydrate metabolism

Glycolysis, core module involving three-carbon compounds (module M00002, complete in this genome):
Step 1: Glycerone phosphate <=> D-Glyceraldehyde 3-phosphate. D-Glyceraldehyde 3-phosphate <=> Glycerone phosphate (R01015, EC 5.3.1.1). Catalysed by triosephosphate isomerase (TIM): tpiA (AWM75_01740).
Step 2: D-Glyceraldehyde 3-phosphate <=> 3-Phospho-D-glyceroyl phosphate. D-Glyceraldehyde 3-phosphate + Orthophosphate + NAD+ <=> 3-Phospho-D-glyceroyl phosphate + NADH + H+ (R01061, EC 1.2.1.12). Catalysed by glyceraldehyde 3-phosphate dehydrogenase (phosphorylating): AWM75_01750.
Step 3: 3-Phospho-D-glyceroyl phosphate <=> 3-Phospho-D-glycerate. ATP + 3-Phospho-D-glycerate <=> ADP + 3-Phospho-D-glyceroyl phosphate (R01512, EC 2.7.2.3). Catalysed by phosphoglycerate kinase: AWM75_01745.
Step 4: 3-Phospho-D-glycerate <=> 2-Phospho-D-glycerate. 2-Phospho-D-glycerate <=> 3-Phospho-D-glycerate (R01518, EC 5.4.2.11, 5.4.2.12). Catalysed by 2,3-bisphosphoglycerate-dependent phosphoglycerate mutase: gpmA (AWM75_00845); 2,3-bisphosphoglycerate-independent phosphoglycerate mutase: AWM75_01735.
Step 5: 2-Phospho-D-glycerate <=> Phosphoenolpyruvate. 2-Phospho-D-glycerate <=> Phosphoenolpyruvate + H2O (R00658, EC 4.2.1.11). Catalysed by enolase 1/2/3: eno (AWM75_01730).
Step 6: Phosphoenolpyruvate => Pyruvate. ATP + Pyruvate <=> ADP + Phosphoenolpyruvate (R00200, EC 2.7.1.40). Catalysed by pyruvate kinase: AWM75_00445, AWM75_06750.

Pyruvate oxidation, pyruvate => acetyl-CoA (module M00307, complete in this genome):
Step 1: Pyruvate + Thiamin diphosphate => 2-(alpha-Hydroxyethyl)thiamine diphosphate. Pyruvate + Thiamin diphosphate <=> 2-(alpha-Hydroxyethyl)thiamine diphosphate + CO2 (R00014, EC 1.2.4.1). Catalysed by pyruvate dehydrogenase E1 component subunit alpha: AWM75_02935; pyruvate dehydrogenase E1 component subunit beta: AWM75_02930.
Step 2: 2-(alpha-Hydroxyethyl)thiamine diphosphate + Enzyme N6-(lipoyl)lysine <=> [Dihydrolipoyllysine-residue acetyltransferase] S-acetyldihydrolipoyllysine + Thiamin diphosphate (R03270, EC 1.2.4.1). Catalysed by pyruvate dehydrogenase E1 component subunit alpha: AWM75_02935; pyruvate dehydrogenase E1 component subunit beta: AWM75_02930.
Step 3: [Dihydrolipoyllysine-residue acetyltransferase] S-acetyldihydrolipoyllysine <=> Acetyl-CoA + Enzyme N6-(dihydrolipoyl)lysine. Acetyl-CoA + Enzyme N6-(dihydrolipoyl)lysine <=> CoA + [Dihydrolipoyllysine-residue acetyltransferase] S-acetyldihydrolipoyllysine (R02569, EC 2.3.1.12). Catalysed by pyruvate dehydrogenase E2 component (dihydrolipoyllysine-residue acetyltransferase): AWM75_02925.
Alternative to steps 1-3: Pyruvate => Acetyl-CoA. Pyruvate + CoA + NAD+ <=> Acetyl-CoA + CO2 + NADH + H+ (R00209, EC 1.2.1.104). Catalysed by pyruvate dehydrogenase E1 component subunit alpha: AWM75_02935; pyruvate dehydrogenase E1 component subunit beta: AWM75_02930; dihydrolipoyl dehydrogenase: AWM75_02920; pyruvate dehydrogenase E2 component (dihydrolipoyllysine-residue acetyltransferase): AWM75_02925.
Step 4: Enzyme N6-(dihydrolipoyl)lysine <=> Enzyme N6-(lipoyl)lysine. Enzyme N6-(dihydrolipoyl)lysine + NAD+ <=> Enzyme N6-(lipoyl)lysine + NADH + H+ (R07618, EC 1.8.1.4). Catalysed by dihydrolipoyl dehydrogenase: AWM75_02920.

Glycolysis (Embden-Meyerhof pathway), glucose => pyruvate (module M00001, partly present):
Step 1: alpha-D-Glucose => alpha-D-Glucose 6-phosphate. ATP + alpha-D-Glucose <=> ADP + alpha-D-Glucose 6-phosphate (R01786, EC 2.7.1.2). Catalysed by glucokinase: AWM75_02420.
Step 2: alpha-D-Glucose 6-phosphate <=> D-Fructose 6-phosphate (R13199, EC 5.3.1.9). Catalysed by glucose-6-phosphate isomerase: pgi (AWM75_06915).
Step 3: D-Fructose 6-phosphate => D-Fructose 1,6-bisphosphate. ATP + D-Fructose 6-phosphate <=> ADP + D-Fructose 1,6-bisphosphate (R00756, EC 2.7.1.11). Catalysed by 6-phosphofructokinase 1: AWM75_06745.
Step 4: D-Fructose 1,6-bisphosphate <=> Glycerone phosphate + D-Glyceraldehyde 3-phosphate. Reaction R01068. No gene is listed for this step.
Step 5: Glycerone phosphate <=> D-Glyceraldehyde 3-phosphate. Reaction R01015 (tpiA), as in step 1 of module M00002.
Step 6: D-Glyceraldehyde 3-phosphate <=> 3-Phospho-D-glyceroyl phosphate. Reaction R01061 (AWM75_01750), as in step 2 of module M00002.
Step 7: 3-Phospho-D-glyceroyl phosphate <=> 3-Phospho-D-glycerate. Reaction R01512 (AWM75_01745), as in step 3 of module M00002.
Step 8: 3-Phospho-D-glycerate <=> 2-Phospho-D-glycerate. Reaction R01518 (gpmA, AWM75_01735), as in step 4 of module M00002.
Step 9: 2-Phospho-D-glycerate <=> Phosphoenolpyruvate. Reaction R00658 (eno), as in step 5 of module M00002.
Step 10: Phosphoenolpyruvate => Pyruvate. Reaction R00200 (AWM75_00445, AWM75_06750), as in step 6 of module M00002.

Further reactions:
D-Fructose 1,6-bisphosphate => D-Fructose 6-phosphate. D-Fructose 1,6-bisphosphate + H2O <=> D-Fructose 6-phosphate + Orthophosphate (R00762, EC 3.1.3.11). Catalysed by fructose-1,6-bisphosphatase III: AWM75_01695.
beta-D-Glucose => beta-D-Glucose 6-phosphate. ATP + beta-D-Glucose <=> ADP + beta-D-Glucose 6-phosphate (R01600, EC 2.7.1.2). Catalysed by glucokinase: AWM75_02420.
alpha-D-Glucose 6-phosphate <=> beta-D-Glucose 6-phosphate (R02739, EC 5.3.1.9). Catalysed by glucose-6-phosphate isomerase: pgi.
alpha-D-Glucose 6-phosphate <=> beta-D-Fructose 6-phosphate (R02740, EC 5.3.1.9). Catalysed by glucose-6-phosphate isomerase: pgi.
Acetaldehyde <=> Acetate. Acetaldehyde + NAD+ + H2O <=> Acetate + NADH + H+ (R00710, EC 1.2.1.3). Catalysed by aldehyde dehydrogenase (NAD+): AWM75_04260.
(S)-Lactate <=> Pyruvate. (S)-Lactate + NAD+ <=> Pyruvate + NADH + H+ (R00703, EC 1.1.1.27). Catalysed by L-lactate dehydrogenase: AWM75_03430, AWM75_03765.
Ethanol <=> Acetaldehyde. Ethanol + NAD+ <=> Acetaldehyde + NADH + H+ (R00754, EC 1.1.1.1). Catalysed by acetaldehyde dehydrogenase / alcohol dehydrogenase: AWM75_01495; alcohol dehydrogenase, propanol-preferring: adhP (AWM75_01675).
D-Glucose 1-phosphate <=> alpha-D-Glucose 6-phosphate (R00959, EC 5.4.2.2). Catalysed by phosphoglucomutase: AWM75_05250.
D-Glucose => alpha-D-Glucose 6-phosphate. Protein N(pi)-phospho-L-histidine + D-Glucose <=> Protein histidine + alpha-D-Glucose 6-phosphate (R02738, EC 2.7.1.199). Catalysed by sugar PTS system EIIA component: AWM75_01590; glucose PTS system EIICBA or EIICB component: AWM75_01850.
Salicin => Salicin 6-phosphate. Protein N(pi)-phospho-L-histidine + Salicin <=> Protein histidine + Salicin 6-phosphate (R04394, EC 2.7.1.-). Catalysed by sugar PTS system EIIA component: AWM75_01590.
Salicin 6-phosphate => beta-D-Glucose 6-phosphate. Salicin 6-phosphate + H2O <=> Salicyl alcohol + beta-D-Glucose 6-phosphate (R05134, EC 3.2.1.86). Catalysed by 6-phospho-beta-glucosidase: AWM75_00480, AWM75_08505.
Arbutin => Arbutin 6-phosphate. Protein N(pi)-phospho-L-histidine + Arbutin <=> Protein histidine + Arbutin 6-phosphate (R05132, EC 2.7.1.-). Catalysed by sugar PTS system EIIA component: AWM75_01590.
Arbutin 6-phosphate => beta-D-Glucose 6-phosphate. Arbutin 6-phosphate + H2O <=> Hydroquinone + beta-D-Glucose 6-phosphate (R05133, EC 3.2.1.86). Catalysed by 6-phospho-beta-glucosidase: AWM75_00480, AWM75_08505.

Modules complete in this genome:
Glycolysis, core module involving three-carbon compounds (M00002)
Pyruvate oxidation, pyruvate => acetyl-CoA (M00307)
